Protein modification > phosphorylation > TKL protein kinase superfamily > LRR-VIII protein kinase families > protein kinase (LRR-VIII-2)
Salvia bowleyana, MapMan bin assignment (PLAZA 5.0)

Identifier: 18.4.1.8.2
Parent bin: Protein modification > phosphorylation > TKL protein kinase superfamily > LRR-VIII protein kinase families

Genes assigned to this bin (10):
SalBow5G0857 SalBow5G1041 SalBow7G1080 SalBow7G1540 SalBow8G0050 SalBow8G1032 SalBow8G2115 SalBow8G2370 SalBow8G4200 SalBow8G5393
